AGORA2 Enterobacter cloacae ERR2221117: Vitamin B6 metabolism
Organism: Enterobacter cloacae ERR2221117
13 reactions and 11 genes.

- D-Erythrose 4-phosphate + H2O + NAD+ ⇌ 4-Phospho-D-erythronate + 2 H+ + NADH in the cytosol. Erythrose 4-phosphate dehydrogenase (EC 1.2.1.72), encoded by (ERR2221117.contigs.RAST.CDS.859 or ERR2221117.contigs.RAST.CDS.4294) or ERR2221117.contigs.RAST.CDS.2106.
- 4-Phospho-D-erythronate + NAD+ ⇌ H+ + NADH + 2-Oxo-3-hydroxy-4-phosphobutanoate in the cytosol. Erythronate 4-phosphate (4per) dehydrogenase (EC 1.1.1.290), encoded by ERR2221117.contigs.RAST.CDS.2271.
- L-glutamate + 2-Oxo-3-hydroxy-4-phosphobutanoate ⇌ 2-Oxoglutarate + O-Phospho-4-hydroxy-L-threonine in the cytosol. O-Phospho-4-hydroxy-L-threonine:2-oxoglutarate aminotransferase (EC 2.6.1.52), encoded by ERR2221117.contigs.RAST.CDS.4025.
- H2O + O-Phospho-4-hydroxy-L-threonine → 4-Hydroxy-L-threonine + phosphate in the cytosol. 4-Hydroxy-L-threonine synthase (EC 4.2.3.1), encoded by ERR2221117.contigs.RAST.CDS.3223.
- NAD+ + O-Phospho-4-hydroxy-L-threonine ⇌ 2-Amino-3-oxo-4-phosphonooxybutyrate + H+ + NADH in the cytosol. NAD-dependent threonine 4-phosphate dehydrogenase (EC 1.1.1.262), encoded by ERR2221117.contigs.RAST.CDS.3193.
- 3-Amino-2-oxopropyl phosphate + 1-deoxy-D-xylulose 5-phosphate → 2 H2O + H+ + Pyridoxine 5-phosphate + phosphate in the cytosol. pyridoxine 5-phosphate synthase (EC 2.6.99.2), encoded by ERR2221117.contigs.RAST.CDS.467.
- O2 + Pyridoxine 5-phosphate → Hydrogen peroxide + Pyridoxal 5-phosphate in the cytosol. Pyridoxine 5-Phosphate Oxidase (EC 1.4.3.5), encoded by ERR2221117.contigs.RAST.CDS.1086.
- NAD+ + Pyridoxine 5-phosphate → H+ + NADH + Pyridoxal 5-phosphate in the cytosol. pyridoxine 5-phosphate oxidase (anaerboic (EC 1.4.3.5), no gene assigned.
- Glyceraldehyde 3-phosphate + L-glutamine + D-ribulose 5-phosphate(2-) → L-glutamate + 3 H2O + H+ + phosphate + Pyridoxal 5-phosphate in the cytosol. Pyridoxine biosynthesis glutamine amidotransferase (EC 2.4.2.-), no gene assigned.
- ATP + Pyridoxamine → ADP + H+ + Pyridoxamine 5-phosphate in the cytosol. Pyridoxamine Kinase (EC 2.7.1.35), encoded by ERR2221117.contigs.RAST.CDS.1084 or ERR2221117.contigs.RAST.CDS.2319.
- H2O + O2 + Pyridoxamine 5-phosphate → Hydrogen peroxide + Ammonium + Pyridoxal 5-phosphate in the cytosol. Pyridoxamine 5-Phosphate Oxidase (EC 1.4.3.5), encoded by ERR2221117.contigs.RAST.CDS.1086.
- ATP + Pyridoxal → ADP + H+ + Pyridoxal 5-phosphate in the cytosol. Pyridoxal Kinase (EC 2.7.1.35), encoded by ERR2221117.contigs.RAST.CDS.1084 or ERR2221117.contigs.RAST.CDS.2319.
- ATP + Pyridoxine → ADP + H+ + Pyridoxine 5-phosphate in the cytosol. Pyridoxine Kinase (EC 2.7.1.35), encoded by ERR2221117.contigs.RAST.CDS.1084 or ERR2221117.contigs.RAST.CDS.2319.

Genes: ERR2221117.contigs.RAST.CDS.3223, ERR2221117.contigs.RAST.CDS.859, ERR2221117.contigs.RAST.CDS.4294, ERR2221117.contigs.RAST.CDS.2106, ERR2221117.contigs.RAST.CDS.4025, ERR2221117.contigs.RAST.CDS.1086, ERR2221117.contigs.RAST.CDS.467, ERR2221117.contigs.RAST.CDS.2271, ERR2221117.contigs.RAST.CDS.3193, ERR2221117.contigs.RAST.CDS.1084, ERR2221117.contigs.RAST.CDS.2319